# Protein biosynthesis > ribosome biogenesis > small ribosomal subunit (SSU) > SSU proteome > component RPS27

Organism: Schrenkiella parvula
Source: MapMan bin assignment (PLAZA 5.0)

Genes assigned to this bin (3):
- Sp2g18430
- Sp4g27760
- Sp5g02270

Identifier: 17.1.3.1.28
Parent bin: Protein biosynthesis > ribosome biogenesis > small ribosomal subunit (SSU) > SSU proteome
